One subsystem of AGORA2 Lactobacillus johnsonii ERR2221205, a genome-scale metabolic model of Lactobacillus johnsonii ERR2221205, version 2.01: 10 reactions and 1 gene.
Reactions are grouped by the subsystem they have in other AGORA2 strains.

1. Cobinamide adenyltransferase, EC 2.5.1.17
   ATP + Cobinamide + H+ <=> Adenosyl cobinamide + triphosphate(5-)  (cytoplasm)

2. Adenosyl cobinamide kinase, EC 2.7.1.156
   Adenosyl cobinamide + ATP => Adenosyl cobinamide phosphate + ADP + H+  (cytoplasm)

3. Adenosyl cobinamide phosphate guanyltransferase, EC 2.7.1.156
   Adenosyl cobinamide phosphate + GTP + H+ => Adenosine-GDP-cobinamide + Diphosphate  (cytoplasm)

4. Adenosylcobalamin 5-phosphate synthase, EC 3.1.3.73
   Adenosine-GDP-cobinamide + N1-(alpha-D-ribosyl)-5,6-dimethylbenzimidazole => Adenosylcobalamin + GMP + H+  (cytoplasm)

5. Oxygen Independent coproporphyrinogen-III oxidase, EC 1.3.99.22
   2 S-Adenosyl-L-methionine + Coproporphyrinogen III => 2 CO2 + 2 5-Deoxyadenosine + 2 L-methionine + Protoporphyrinogen IX  (cytoplasm)

6. protoporphyrinogen oxidase (anaerobic), EC 1.3.3.4
   3 Fumarate + Protoporphyrinogen IX => Protoporphyrin + 3 Succinate  (cytoplasm)

7. alpha-ribazole 5-phosphate phosphatase, EC 3.1.3.-
   N1-(5-Phospho-alpha-D-ribosyl)-5,6-dimethylbenzimidazole + H2O => phosphate + N1-(alpha-D-ribosyl)-5,6-dimethylbenzimidazole  (cytoplasm)
   Genes: ERR2221205.contigs.RAST.CDS.1426

8. uroporphyrinogen methyltransferase, EC 2.1.1.107
   2 S-Adenosyl-L-methionine + Uroporphyrinogen III => 2 S-Adenosyl-L-homocysteine + dihydrosirohydrochlorin + H+  (cytoplasm)

9. sirohydrochlorin dehydrogenase (NAD), EC 1.3.1.76, 2.1.1.107
   dihydrosirohydrochlorin + NAD+ => H+ + NADH + sirohydrochlorin  (cytoplasm)

10. sirohydrochlorin ferrochelatase, EC 2.1.1.107, 1.3.1.76, 4.99.1.4
   Fe2+ + sirohydrochlorin => 3 H+ + Siroheme  (cytoplasm)

Subsystem: Vitamin B12 metabolism